A KEGG organism pathway
Organism: Azoarcus olearius BH72 (Prokaryotes > Bacteria > Betaproteobacteria > Azoarcus)
Projected from a reference pathway through KEGG orthologs, so not all of it need apply to this organism.

## Reaction sequence 1
1. L-Serine <=> O-Acetyl-L-serine. L-Serine + Acetyl-CoA <=> O-Acetyl-L-serine + CoA (R00586, EC 2.3.1.30). Catalysed by serine O-acetyltransferase: srpH (azo0366), nifP (azo0550), cysE (azo2019).
2. O-Acetyl-L-serine + Hydrogen sulfide => L-Cysteine. O-Acetyl-L-serine + Hydrogen sulfide <=> L-Cysteine + Acetate (R00897, EC 2.5.1.47). Catalysed by cysteine synthase: cysK (azo2399).

## Reaction sequence 2 (genes listed for only part of it)
1. L-Aspartate => 4-Phospho-L-aspartate. ATP + L-Aspartate <=> ADP + 4-Phospho-L-aspartate (R00480, EC 2.7.2.4). Catalysed by aspartate kinase: lysC (azo3115).
2. 4-Phospho-L-aspartate => L-Aspartate 4-semialdehyde. L-Aspartate 4-semialdehyde + Orthophosphate + NADP+ <=> 4-Phospho-L-aspartate + NADPH + H+ (R02291, EC 1.2.1.11). Catalysed by aspartate-semialdehyde dehydrogenase: asd (azo1042).
3. L-Aspartate 4-semialdehyde <=> L-Homoserine. L-Homoserine + NAD+ <=> L-Aspartate 4-semialdehyde + NADH + H+ (R01773, EC 1.1.1.3). Catalysed by homoserine dehydrogenase: hom (azo2081). Alternatively: L-Homoserine + NADP+ <=> L-Aspartate 4-semialdehyde + NADPH + H+ (R01775, EC 1.1.1.3). Catalysed by homoserine dehydrogenase: hom.
4. L-Homoserine <=> O-Succinyl-L-homoserine. Succinyl-CoA + L-Homoserine <=> CoA + O-Succinyl-L-homoserine (R01777, EC 2.3.1.46). Catalysed by homoserine O-acetyltransferase/O-succinyltransferase: metX (azo3971).
5. O-Succinyl-L-homoserine => L-Cystathionine. Reaction R03260. No gene is listed for this step.
6. From the product of step 3: L-Homoserine => O-Phospho-L-homoserine. Reaction R01771. No gene is listed for this step.
7. O-Phospho-L-homoserine => L-Cystathionine. Reaction R13363. No gene is listed for this step.
8. L-Cystathionine => L-Homocysteine. L-Cystathionine + H2O <=> L-Homocysteine + Ammonia + Pyruvate (R01286, EC 4.4.1.13). Catalysed by cysteine-S-conjugate beta-lyase: azo3380.
9. L-Homocysteine => L-Methionine. 5-Methyltetrahydrofolate + L-Homocysteine <=> Tetrahydrofolate + L-Methionine (R00946, EC 2.1.1.13). Catalysed by 5-methyltetrahydrofolate--homocysteine methyltransferase: metH (azo3726).

## Reaction sequence 3 (genes listed for only part of it)
1. L-Methionine => S-Adenosyl-L-methionine. Orthophosphate + Diphosphate + S-Adenosyl-L-methionine <=> ATP + L-Methionine + H2O (R00177, EC 2.5.1.6). Catalysed by S-adenosylmethionine synthetase: metK (azo0589).
2. S-Adenosyl-L-methionine => S-Adenosyl-L-homocysteine. S-Adenosyl-L-methionine + DNA cytosine <=> S-Adenosyl-L-homocysteine + 5-Methylcytosine in DNA (R04858, EC 2.1.1.37). Catalysed by DNA (cytosine-5)-methyltransferase 1: azo0354, azo0771.
3. S-Adenosyl-L-homocysteine => L-Homocysteine. S-Adenosyl-L-homocysteine + H2O <=> Adenosine + L-Homocysteine (R00192, EC 3.13.2.1). Catalysed by adenosylhomocysteinase: acyH (azo0587).
4. L-Serine + L-Homocysteine => L-Cystathionine. Reaction R01290. No gene is listed for this step.

## Further reactions
- S-Adenosylmethioninamine => 5'-Methylthioadenosine. S-Adenosylmethioninamine + Putrescine <=> 5'-Methylthioadenosine + Spermidine (R01920, EC 2.5.1.16). Catalysed by spermidine synthase: speE1 (azo2053), speE2 (azo3986).
- 5'-Methylthioadenosine => S-Methyl-5-thio-D-ribose 1-phosphate. 5'-Methylthioadenosine + Orthophosphate <=> Adenine + S-Methyl-5-thio-D-ribose 1-phosphate (R01402, EC 2.4.2.28). Catalysed by purine-nucleoside/S-methyl-5'-thioadenosine phosphorylase / adenosine deaminase: azo1019.
- S-Methyl-5-thio-D-ribose 1-phosphate <=> S-Methyl-5-thio-D-ribulose 1-phosphate (R04420, EC 5.3.1.23). Catalysed by methylthioribose-1-phosphate isomerase: eif (azo3360).
- 4-Methylthio-2-oxobutanoic acid => L-Methionine. 4-Methylthio-2-oxobutanoic acid + L-Glutamate <=> L-Methionine + 2-Oxoglutarate (R07396, EC 2.6.1.57). Catalysed by aromatic-amino-acid transaminase: tyrB (azo1610).
- Methanethiol => L-Methionine. O-Acetyl-L-homoserine + Methanethiol <=> L-Methionine + Acetate (R00651, EC 2.5.1.49). Catalysed by O-acetylhomoserine (thiol)-lyase: azo0472, azo1422, azo2193.
- 5'-Methylthioadenosine => 5'-S-Methyl-5'-thioinosine. 5'-Methylthioadenosine + H2O <=> 5'-S-Methyl-5'-thioinosine + Ammonia (R09660, EC 3.5.4.31). Catalysed by 5-methylthioadenosine/S-adenosylhomocysteine deaminase: azo2587.
- 5'-S-Methyl-5'-thioinosine => S-Methyl-5-thio-D-ribose 1-phosphate. 5'-S-Methyl-5'-thioinosine + Orthophosphate <=> Hypoxanthine + S-Methyl-5-thio-D-ribose 1-phosphate (R09668, EC 2.4.2.44). Catalysed by 5'-methylthioinosine phosphorylase: azo1998.
- S-Inosyl-L-homocysteine => S-Adenosyl-L-homocysteine. S-Adenosyl-L-homocysteine + H2O <=> S-Inosyl-L-homocysteine + Ammonia (R00193, EC 3.5.4.28). Catalysed by 5-methylthioadenosine/S-adenosylhomocysteine deaminase: azo2587.
- L-Homoserine => O-Acetyl-L-homoserine. Acetyl-CoA + L-Homoserine <=> CoA + O-Acetyl-L-homoserine (R01776, EC 2.3.1.31). Catalysed by homoserine O-acetyltransferase/O-succinyltransferase: metX.
- O-Acetyl-L-homoserine => L-Homocysteine. O-Acetyl-L-homoserine + Hydrogen sulfide <=> L-Homocysteine + Acetate (R01287, EC 2.5.1.49). Catalysed by O-acetylhomoserine (thiol)-lyase: azo0472, azo1422, azo2193.
- O-Acetyl-L-homoserine => L-Homocysteine. O-Acetyl-L-homoserine + Thiosulfate + Thioredoxin + H+ <=> L-Homocysteine + Sulfite + Thioredoxin disulfide + Acetate (R02026). Catalysed by O-acetylhomoserine (thiol)-lyase: azo0472, azo1422, azo2193.
- 2-Oxobutanoate <=> (S)-2-Aminobutanoate. (S)-2-Aminobutanoate + 2-Oxoglutarate <=> 2-Oxobutanoate + L-Glutamate (R10991, EC 2.6.1.42). Catalysed by branched-chain amino acid aminotransferase: ilvE1 (azo0133), ilvE2 (azo2775).
- (S)-2-Aminobutanoate => gamma-L-Glutamyl-L-2-aminobutyrate. ATP + L-Glutamate + (S)-2-Aminobutanoate <=> ADP + Orthophosphate + gamma-L-Glutamyl-L-2-aminobutyrate (R10993, EC 6.3.2.2). Catalysed by glutamate---cysteine ligase: gshA (azo3756).
- O-Succinyl-L-homoserine => L-Homocysteine. O-Succinyl-L-homoserine + Hydrogen sulfide <=> L-Homocysteine + Succinate (R01288, EC 2.5.1.-). Catalysed by O-succinylhomoserine sulfhydrylase: metZ (azo1054).
- L-Cysteine <=> Pyruvate. L-Cysteine + H2O <=> Hydrogen sulfide + Pyruvate + Ammonia (R00782, EC 4.4.1.13). Catalysed by cysteine-S-conjugate beta-lyase: azo3380.
- Mercaptopyruvate => Pyruvate. Mercaptopyruvate + Thioredoxin <=> Hydrogen sulfide + Pyruvate + Thioredoxin disulfide (R03105, EC 2.8.1.2). Catalysed by thiosulfate/3-mercaptopyruvate sulfurtransferase: sseA (azo2754).
- L-Cystine => Thiocysteine. L-Cystine + H2O <=> Pyruvate + Ammonia + Thiocysteine (R02408, EC 4.4.1.13). Catalysed by cysteine-S-conjugate beta-lyase: azo3380.
- O-Phospho-L-serine <=> 3-Phosphonooxypyruvate. O-Phospho-L-serine + 2-Oxoglutarate <=> 3-Phosphonooxypyruvate + L-Glutamate (R04173, EC 2.6.1.52). Catalysed by phosphoserine aminotransferase: serC (azo1067).
- 3-Phosphonooxypyruvate <=> 3-Phospho-D-glycerate. 3-Phospho-D-glycerate + NAD+ <=> 3-Phosphonooxypyruvate + NADH + H+ (R01513, EC 1.1.1.95). Catalysed by D-3-phosphoglycerate dehydrogenase / 2-oxoglutarate reductase: serA (azo3099).
- O-Phospho-L-serine => L-Cysteine. O-Phospho-L-serine + Hydrogen sulfide <=> L-Cysteine + Orthophosphate (R07274, EC 2.5.1.47). Catalysed by cysteine synthase: cysK.
- O-Acetyl-L-serine => S-Sulfo-L-cysteine. O-Acetyl-L-serine + Thiosulfate <=> S-Sulfo-L-cysteine + Acetate (R03132, EC 2.5.1.144). Catalysed by S-sulfo-L-cysteine synthase (O-acetyl-L-serine-dependent): cysM (azo1077).
- (2R)-3-Sulfolactate <=> 3-Sulfopyruvate. (2R)-3-Sulfolactate + NAD+ <=> 3-Sulfopyruvate + NADH + H+ (R07136, EC 1.1.1.37). Catalysed by malate dehydrogenase: mdh (azo1547).

## Compounds on the reference map, across all species
S-Adenosyl-L-methionine; S-Adenosyl-L-homocysteine; Pyruvate; L-Alanine; L-Aspartate; Glutathione; Sulfate; L-Serine; L-Methionine; Sulfite; L-Cysteine; 2-Oxobutanoate; L-Homocysteine; 5'-Methylthioadenosine; 3-Phospho-D-glycerate; L-Homoserine; Hydrogen sulfide; Methanethiol; L-Aspartate 4-semialdehyde; L-Cystine; L-Cysteate; 3-Sulfino-L-alanine; D-Cysteine; Mercaptopyruvate; O-Acetyl-L-serine; O-Phospho-L-serine; O-Acetyl-L-homoserine; O-Succinyl-L-homoserine; S-Adenosylmethioninamine; 4-Methylthio-2-oxobutanoic acid; 1-Aminocyclopropane-1-carboxylate; L-Homocystine; Thiocysteine; Dehydroalanine; L-Cystathionine; (S)-2-Aminobutanoate; L-Methionine S-oxide; 4-Phospho-L-aspartate; 5-Methylthio-D-ribose; N-Formylmethionine; 3-Phosphonooxypyruvate; S-Inosyl-L-homocysteine; S-Ribosyl-L-homocysteine; S-Methyl-5-thio-D-ribose 1-phosphate; S-Methyl-5-thio-D-ribulose 1-phosphate; Nicotianamine; Aminoacyl-L-methionine; S-Glutathionyl-L-cysteine; 3-Sulfinylpyruvate; 3-Sulfopyruvate; 3-Mercaptolactate; S-Sulfo-L-cysteine; Ethylene; 3-(Methylthio)propanoate; Sulfur dioxide; 1-Deoxy-D-xylulose 5-phosphate; HSO3-; (S)-3-Sulfolactate; (2R)-3-Sulfolactate; 1,2-Dihydroxy-5-(methylthio)pent-1-en-3-one; 2,3-Diketo-5-methylthiopentyl-1-phosphate; 2-Hydroxy-3-keto-5-methylthiopentenyl-1-phosphate; N-Acyl-L-homoserine lactone; 5'-S-Methyl-5'-thioinosine; gamma-L-Glutamyl-L-2-aminobutyrate; Ophthalmate; S-Methyl-1-thio-D-xylulose 5-phosphate

Name of this pathway: Cysteine and methionine metabolism - Azoarcus olearius BH72
KEGG pathway azo00270
Class: Metabolism > Amino acid metabolism

Cysteine and methionine are sulfur-containing amino acids. Cysteine is synthesized from serine through different pathways in different organism groups. In bacteria and plants, cysteine is converted from serine (via acetylserine) by transfer of hydrogen sulfide. In animals, methionine-derived homocysteine is used as sulfur source and its condensation product with serine (cystathionine) is converted to cysteine. Cysteine is metabolized to pyruvate in multiple routes. Methionine is an essential amino acid, which animals cannot synthesize. In bacteria and plants, methionine is synthesized from aspartate. S-Adenosylmethionine (SAM), synthesized from methionine and ATP, is a methyl group donor in many important transfer reactions including DNA methylation for regulation of gene expression. SAM may also be used to regenerate methionine in the methionine salvage pathway.

## Modules complete in this genome
- Cysteine biosynthesis, serine => cysteine (M00021)

## Related pathways
- Glycolysis / Gluconeogenesis; Alanine, aspartate and glutamate metabolism; Glycine, serine and threonine metabolism; Valine, leucine and isoleucine biosynthesis; Taurine and hypotaurine metabolism; Glutathione metabolism; Pyruvate metabolism; Propanoate metabolism; Pantothenate and CoA biosynthesis; Terpenoid backbone biosynthesis; Sulfur metabolism
